Organism: Mus musculus (translated from human by orthology)

Regulation collected from pathway and interaction resources:
- [this gene product] ([this gene product]) acts on [this gene product] [HINT, iPTMnet; PMID 27766861, 29987021, 35614066, 36800260]
- Map3k10 (Mitogen-activated protein kinase kinase kinase 10) activates [this gene product] [ACSN, Kinexus, PhosphoSite, Wang, iPTMnet; PMID 11274345, 18455992]
- Atm (Serine-protein kinase ATM) activates [this gene product] [PhosphoSite, Reactome, SIGNOR, Wang, dbPTM, iPTMnet; PMID 19965871]
- Cdc25a (M-phase inducer phosphatase 1) inhibits [this gene product] [SIGNOR; PMID 34363019]
- Mdm2 (E3 ubiquitin-protein ligase Mdm2) inhibits [this gene product] [SIGNOR; PMID 19965871]
- Ar (Androgen receptor) regulates transcription of [this gene product] [HTRIdb; PMID 20610535]
- Foxp3 (Forkhead box protein P3) regulates transcription of [this gene product] [HTRIdb; PMID 20554955]
- Phosphorylation at Thr379 by Map3k10 [PhosphoSite]
- Phosphorylation at Tyr380 by [this gene product] [PhosphoSite]
- Phosphorylation at Ser491 by [this gene product] [PhosphoSite]
- Binding partners, no direction known: App [HINT, InnateDB; PMID 21244100, 21832049]

Target: Dyrk2
Identifier: Q5U4C9
Protein name: Dual specificity tyrosine-phosphorylation-regulated kinase 2